Protein modification > phosphorylation > TKL protein kinase superfamily > protein kinase (LRR-XI)
Tarenaya hassleriana, MapMan bin assignment (PLAZA 5.0)

Identifier: 18.4.1.11
Parent bin: Protein modification > phosphorylation > TKL protein kinase superfamily

Genes assigned to this bin (32):
THA.LOC104798413 THA.LOC104798420 THA.LOC104798869 THA.LOC104799822 THA.LOC104801053 THA.LOC104803100 THA.LOC104803754 THA.LOC104806231 THA.LOC104808930 THA.LOC104809726 THA.LOC104809918 THA.LOC104811419 THA.LOC104811528 THA.LOC104811686 THA.LOC104811897 THA.LOC104812617 THA.LOC104813786 THA.LOC104814232 THA.LOC104814529 THA.LOC104816781 THA.LOC104818317 THA.LOC104819059 THA.LOC104819279 THA.LOC104819280 THA.LOC104820568
THA.LOC104821204 THA.LOC104821616 THA.LOC104823328 THA.LOC104823685 THA.LOC104823757 THA.LOC104825808 THA.LOC109115978
